A KEGG organism pathway
Organism: Diaphorobacter nitroreducens (Prokaryotes > Bacteria > Betaproteobacteria > Diaphorobacter)
Genes are placed on KEGG's reference pathway by orthology. The organism may not use every step.

Reaction sequence 1 (genes listed for only part of it)
1) Chorismate <=> 4-Hydroxybenzoate. Reaction R01302. No gene is listed for this step.
2) 4-Hydroxybenzoate + all-trans-Polyprenyl diphosphate => 4-Hydroxy-3-polyprenylbenzoate. all-trans-Polyprenyl diphosphate + 4-Hydroxybenzoate <=> 4-Hydroxy-3-polyprenylbenzoate + Diphosphate (R05000, EC 2.5.1.39). Catalysed by 4-hydroxybenzoate polyprenyltransferase: BA022_13050.
3) 4-Hydroxy-3-polyprenylbenzoate => 2-Polyprenylphenol. 2-Polyprenylphenol + CO2 <=> 4-Hydroxy-3-polyprenylbenzoate (R04985, EC 4.1.1.98). Catalysed by 4-hydroxy-3-polyprenylbenzoate decarboxylase: BA022_00870; flavin prenyltransferase: BA022_00875.
4) 2-Polyprenylphenol => 2-Polyprenyl-6-hydroxyphenol. 2-Polyprenylphenol + Prephenate + Acceptor <=> 2-Polyprenyl-6-hydroxyphenol + Phenylpyruvate + CO2 + Reduced acceptor (R13439, EC 1.97.1.15). Catalysed by 2-(all-trans-polyprenyl)phenol 6-hydroxylase (prephenate) UbiU: BA022_00895; 2-(all-trans-polyprenyl)phenol 6-hydroxylase (prephenate) UbiV: BA022_00890.
5) 2-Polyprenyl-6-hydroxyphenol => 2-Polyprenyl-6-methoxyphenol. 2-Polyprenyl-6-hydroxyphenol + S-Adenosyl-L-methionine <=> 2-Polyprenyl-6-methoxyphenol + S-Adenosyl-L-homocysteine (R08769, EC 2.1.1.222). Catalysed by 2-polyprenyl-6-hydroxyphenyl methylase / 3-demethylubiquinone-9 3-methyltransferase: BA022_07000.
6) 2-Polyprenyl-6-methoxyphenol => 2-Methoxy-6-all-trans-polyprenyl-1,4-benzoquinol. 2-Polyprenyl-6-methoxyphenol + Prephenate + Acceptor <=> 2-Methoxy-6-all-trans-polyprenyl-1,4-benzoquinol + Phenylpyruvate + CO2 + Reduced acceptor (R13440, EC 1.97.1.15). Catalysed by 2-(all-trans-polyprenyl)phenol 6-hydroxylase (prephenate) UbiU: BA022_00895; 2-(all-trans-polyprenyl)phenol 6-hydroxylase (prephenate) UbiV: BA022_00890.
7) 2-Methoxy-6-all-trans-polyprenyl-1,4-benzoquinol => 5-Methoxy-2-methyl-3-(all-trans-polyprenyl)benzene-1,4-diol. S-Adenosyl-L-methionine + 2-Methoxy-6-all-trans-polyprenyl-1,4-benzoquinol <=> S-Adenosyl-L-homocysteine + 5-Methoxy-2-methyl-3-(all-trans-polyprenyl)benzene-1,4-diol (R09737, EC 2.1.1.201). Catalysed by demethylmenaquinone methyltransferase / 2-methoxy-6-polyprenyl-1,4-benzoquinol methylase: BA022_10745.
8) 5-Methoxy-2-methyl-3-(all-trans-polyprenyl)benzene-1,4-diol => 3-Demethylubiquinol. 5-Methoxy-2-methyl-3-(all-trans-polyprenyl)benzene-1,4-diol + Prephenate + Acceptor <=> 3-Demethylubiquinol + Phenylpyruvate + CO2 + Reduced acceptor (R13441, EC 1.97.1.15). Catalysed by 2-(all-trans-polyprenyl)phenol 6-hydroxylase (prephenate) UbiU: BA022_00895; 2-(all-trans-polyprenyl)phenol 6-hydroxylase (prephenate) UbiV: BA022_00890.
9) 3-Demethylubiquinol => Ubiquinol. S-Adenosyl-L-methionine + 3-Demethylubiquinol <=> S-Adenosyl-L-homocysteine + Ubiquinol (R12657, EC 2.1.1.64). Catalysed by 2-polyprenyl-6-hydroxyphenyl methylase / 3-demethylubiquinone-9 3-methyltransferase: BA022_07000.

Further reactions
  1,4-Dihydroxy-2-naphthoyl-CoA => 1,4-Dihydroxy-2-naphthoate. 1,4-Dihydroxy-2-naphthoyl-CoA + H2O <=> 1,4-Dihydroxy-2-naphthoate + CoA (R07262, EC 3.1.2.28). Catalysed by 1,4-dihydroxy-2-naphthoyl-CoA hydrolase: BA022_14600.
  Demethylmenaquinol => Menaquinol. Demethylmenaquinol + S-Adenosyl-L-methionine <=> Menaquinol + S-Adenosyl-L-homocysteine (R09736, EC 2.1.1.163). Catalysed by demethylmenaquinone methyltransferase / 2-methoxy-6-polyprenyl-1,4-benzoquinol methylase: BA022_10745.
  5-Methoxy-2-methyl-3-(all-trans-polyprenyl)benzene-1,4-diol => 3-Demethylubiquinol. 5-Methoxy-2-methyl-3-(all-trans-polyprenyl)benzene-1,4-diol + Reduced acceptor + Oxygen <=> 3-Demethylubiquinol + Acceptor + H2O (R12067, EC 1.14.99.60). Catalysed by 3-demethoxyubiquinol 3-hydroxylase: BA022_11415.
  Phylloquinone => Phylloquinol. Phylloquinone + NADH + H+ <=> Phylloquinol + NAD+ (R03816, EC 1.6.5.2). Catalysed by NAD(P)H dehydrogenase (quinone): BA022_12435; NAD(P)H dehydrogenase (quinone): BA022_05065, BA022_14620.
  Links 2-Polyprenyl-3-methyl-6-methoxy-1,4-benzoquinone and 2-Polyprenyl-3-methyl-5-hydroxy-6-methoxy-1,4-benzoquinone. 2-Polyprenyl-3-methyl-6-methoxy-1,4-benzoquinone + Reduced acceptor + Oxygen <=> 2-Polyprenyl-3-methyl-5-hydroxy-6-methoxy-1,4-benzoquinone + Acceptor + H2O (R08775, EC 1.14.13.-). Catalysed by 3-demethoxyubiquinol 3-hydroxylase: BA022_11415.
  Menaquinone => Menaquinol. Menaquinone + H+ + NADH <=> Menaquinol + NAD+ (R02964, EC 1.6.5.2). Catalysed by NAD(P)H dehydrogenase (quinone): BA022_12435; NAD(P)H dehydrogenase (quinone): BA022_05065, BA022_14620.
  3-(4-Hydroxyphenyl)pyruvate => Homogentisate. 3-(4-Hydroxyphenyl)pyruvate + Oxygen <=> Homogentisate + CO2 (R02521, EC 1.13.11.27). Catalysed by 4-hydroxyphenylpyruvate dioxygenase: BA022_12240.
  2-Polyprenyl-6-methoxy-1,4-benzoquinone + S-Adenosyl-L-methionine <=> 2-Polyprenyl-3-methyl-6-methoxy-1,4-benzoquinone + S-Adenosyl-L-homocysteine (R08774). Catalysed by demethylmenaquinone methyltransferase / 2-methoxy-6-polyprenyl-1,4-benzoquinol methylase: BA022_10745.

Other genes on the map
  BA022_00885: sterol-binding protein [K24843]

Compounds on the reference map, across all species
L-Tyrosine; 4-Hydroxybenzoate; p-Coumaroyl-CoA; Chorismate; Geranyl diphosphate; Geranylgeranyl diphosphate; Ubiquinol; Ubiquinone; trans-Cinnamate; Homogentisate; 4-Coumarate; Menaquinone; Isochorismate; 3-(4-Hydroxyphenyl)pyruvate; Phylloquinone; alpha-Tocopherol; gamma-Tocopherol; 2-Succinylbenzoate; 4-Hydroxybenzoyl-CoA; 2-Succinylbenzoyl-CoA; Phylloquinol; 1,4-Dihydroxy-2-naphthoate; (R)-3-(4-Hydroxyphenyl)lactate; 4-(beta-D-Glucosyloxy)benzoate; all-trans-Nonaprenyl diphosphate; Phytyl diphosphate; 2-Polyprenylphenol; (1R,6R)-6-Hydroxy-2-succinylcyclohexa-2,4-diene-1-carboxylate; Menaquinol; all-trans-Polyprenyl diphosphate; 4-Hydroxy-3-polyprenylbenzoate; Vitamin K1 epoxide; Spirodilactone; Geranylhydroquinone; 2-Phytyl-1,4-naphthoquinone; delta-Tocopherol; beta-Tocopherol; alpha-Tocotrienol; beta-Tocotrienol; gamma-Tocotrienol; delta-Tocotrienol; 1,4-Dihydroxy-2-naphthoyl-CoA; 2-Methyl-6-phytylquinol; 2,3-Dimethyl-5-phytylquinol; 2-Succinyl-5-enolpyruvyl-6-hydroxy-3-cyclohexene-1-carboxylate; Plastoquinol-9; Futalosine; Dehypoxanthine futalosine; Cyclic dehypoxanthine futalosine; 1,4-Dihydroxy-6-naphthoate; Shikonin; 2-Polyprenyl-6-hydroxyphenol; 2-Polyprenyl-6-methoxyphenol; 3,4-Dihydroxy-5-polyprenylbenzoate; 3-Methoxy-4-hydroxy-5-polyprenylbenzoate; 2-Polyprenyl-3-methyl-6-methoxy-1,4-benzoquinone; 2-Polyprenyl-3-methyl-5-hydroxy-6-methoxy-1,4-benzoquinone; 2-Methyl-6-solanyl-1,4-benzoquinol; Geranyl-hydroxybenzoate; 3''-Hydroxy-geranylhydroquinone; Deoxyshikonin; Dihydroechinofuran; Dihydroshikonofuran; Demethylmenaquinol; 2-Methoxy-6-all-trans-polyprenyl-1,4-benzoquinol; 5-Methoxy-2-methyl-3-(all-trans-polyprenyl)benzene-1,4-diol; 2,3-Epoxymenaquinone; 6-Geranylgeranyl-2-methylbenzene-1,4-diol; 6-Geranylgeranyl-2,3-dimethylbenzene-1,4-diol; 3-[(1-Carboxyvinyl)oxy]benzoate; 6-Amino-6-deoxyfutalosine; Demethylphylloquinol; 3-Demethylubiquinol; 2-Carboxy-1,4-naphthoquinone

This pathway is Ubiquinone and other terpenoid-quinone biosynthesis - Diaphorobacter nitroreducens.
KEGG pathway dpy00130
Class: Metabolism > Metabolism of cofactors and vitamins

Ubiquinone (UQ), also called coenzyme Q, and plastoquinone (PQ) are electron carriers in oxidative phosphorylation and photosynthesis, respectively. The quinoid nucleus of ubiquinone is derived from the shikimate pathway; 4-hydroxybenzoate is directly formed from chorismate in bacteria, while it can be formed from either chorismate or tyrosine in yeast. The following biosynthesis of terpenoid moiety involves reactions of prenylation, decarboxylation, and three hydroxylations alternating with three methylations. The order of these reactions are somewhat different between bacteria and yeast. Phylloquinone (vitamin K1), menaquinone (vitamin K2), and tocopherol (vitamin E) are fat-soluble vitamins. Phylloquinone is a compound present in all photosynthetic plants serving as a cofactor for photosystem I-mediated electron transport. Menaquinone is an obligatory component of the electron-transfer pathway in bacteria.

Related pathways
  Oxidative phosphorylation; Phenylalanine, tyrosine and tryptophan biosynthesis; Terpenoid backbone biosynthesis
